A KEGG organism pathway
Organism: Corynebacterium resistens (Prokaryotes > Bacteria > Actinomycetota > Corynebacterium)
The steps and any description are KEGG's general ones. This genome's genes are matched to them by orthology.

[Genes]
* CRES_r0003: 16S ribosomal RNA [K01977]
* CRES_r0004: 16S ribosomal RNA [K01977]
* CRES_r0007: 16S ribosomal RNA [K01977]
* CRES_r0002: 23S ribosomal RNA [K01980]
* CRES_r0005: 23S ribosomal RNA [K01980]
* CRES_r0008: 23S ribosomal RNA [K01980]
* CRES_r0001: 5S ribosomal RNA [K01985]
* CRES_r0006: 5S ribosomal RNA [K01985]
* CRES_r0009: 5S ribosomal RNA [K01985]
* rpsA (CRES_0916): 30S ribosomal protein S1 [K02945]
* rpsB (CRES_1268): 30S ribosomal protein S2 [K02967]
* rpsC (CRES_1882): 30S ribosomal protein S3 [K02982]
* rpsD (CRES_1846): 30S ribosomal protein S4 [K02986]
* rpsE (CRES_1856): 30S ribosomal protein S5 [K02988]
* rpsF (CRES_2135): 30S ribosomal protein S6 [K02990]
* rpsG (CRES_1910): 30S ribosomal protein S7 [K02992]
* rpsH (CRES_1859): 30S ribosomal protein S8 [K02994]
* rpsI (CRES_1832): 30S ribosomal protein S9 [K02996]
* rpsJ (CRES_1889): 30S ribosomal protein S10 [K02946]
* rpsK (CRES_1847): 30S ribosomal protein S11 [K02948]
* rpsL (CRES_1909): 30S ribosomal protein S12 [K02950]
* rpsM (CRES_1848): 30S ribosomal protein S13 [K02952]
* rpsN (CRES_1670): 30S ribosomal protein S14 [K02954]
* rpsO (CRES_1228): 30S ribosomal protein S15 [K02956]
* rpsP (CRES_1285): 30S ribosomal protein S16 [K02959]
* rpsQ (CRES_1879): 30S ribosomal protein S17 [K02961]
* rpsR (CRES_1671): 30S ribosomal protein S18 [K02963]
* rpsS (CRES_1884): 30S ribosomal protein S19 [K02965]
* rpsT (CRES_0654): 30S ribosomal protein S20 [K02968]
* rplA (CRES_1895): 50S ribosomal protein L1 [K02863]
* rplB (CRES_1885): 50S ribosomal protein L2 [K02886]
* rplC (CRES_1888): 50S ribosomal protein L3 [K02906]
* rplD (CRES_1887): 50S ribosomal protein L4 [K02926]
* rplE (CRES_1875): 50S ribosomal protein L5 [K02931]
* rplF (CRES_1858): 50S ribosomal protein L6 [K02933]
* rplI (CRES_2133): 50S ribosomal protein L9 [K02939]
* rplJ (CRES_1902): 50S ribosomal protein L10 [K02864]
* rplK (CRES_1894): 50S ribosomal protein L11 [K02867]
* rplL (CRES_1903): 50S ribosomal protein L7/L12 [K02935]
* rplM (CRES_1833): 50S ribosomal protein L13 [K02871]
* rplN (CRES_1877): 50S ribosomal protein L14 [K02874]
* rplO (CRES_1854): 50S ribosomal protein L15 [K02876]
* rplP (CRES_1881): 50S ribosomal protein L16 [K02878]
* rplQ (CRES_1844): 50S ribosomal protein L17 [K02879]
* rplR (CRES_1857): 50S ribosomal protein L18 [K02881]
* rplS (CRES_1277): 50S ribosomal protein L19 [K02884]
* rplT (CRES_0934): 50S ribosomal protein L20 [K02887]
* rplU (CRES_0640): 50S ribosomal protein L21 [K02888]
* rplV (CRES_1883): 50S ribosomal protein L22 [K02890]
* rplW (CRES_1886): 50S ribosomal protein L23 [K02892]
* rplX (CRES_1876): 50S ribosomal protein L24 [K02895]
* rplY (CRES_1631): 50S ribosomal protein L25 [K02897]
* rpmA (CRES_0641): 50S ribosomal protein L27 [K02899]
* rpmB (CRES_1668): 50S ribosomal protein L28 [K02902]
* rpmC (CRES_1880): 50S ribosomal protein L29 [K02904]
* rpmD (CRES_1855): 50S ribosomal protein L30 [K02907]
* rmpE (CRES_1667): 50S ribosomal protein L31 [K02909]
* rpmF (CRES_1666): 50S ribosomal protein L32 [K02911]
* rpmG (CRES_1669): 50S ribosomal protein L33 [K02913]
* rpmH (CRES_2182): 50S ribosomal protein L34 [K02914]
* rpmI (CRES_0933): 50S ribosomal protein L35 [K02916]
* rpmJ (CRES_0412): 50S ribosomal protein L36 [K02919]

Name of this pathway: Ribosome - Corynebacterium resistens
KEGG pathway crd03010
Class: Genetic Information Processing > Translation
